LPS core biosynthesis in Mycobacterium scrofulaceum

Class: Bacterial outer membrane biogenesis. Proteins placed by automatic annotation (unreviewed entries).

Other members. Genes: BST44_15030 (A0A1X0KEA7)
